Mismatch repair - Microbacterium galbinum
KEGG pathway mgab03430
Organism: Microbacterium galbinum (Prokaryotes > Bacteria > Actinomycetota > Microbacterium)
Derived from the reference map by orthology, which does not show that the pathway is active here.
Only part of this genome's gene assignments is listed here.
Class: Genetic Information Processing > Replication and repair

[Genes]
ligA (KV396_14000): (GenBank) NAD-dependent DNA ligase LigA [K01972; EC 6.5.1.2]
dnaE (KV396_16625): (GenBank) DNA polymerase III subunit alpha [K02337; EC 2.7.7.7]
dnaN (KV396_06530): (GenBank) DNA polymerase III subunit beta [K02338; EC 2.7.7.7]
KV396_16040: DNA polymerase III subunit delta [K02340; EC 2.7.7.7]
KV396_02205: DNA polymerase III subunit delta' [K02341; EC 2.7.7.7]
KV396_11750: 3'-5' exonuclease [K02342; EC 2.7.7.7]
xseA (KV396_11710): (GenBank) exodeoxyribonuclease VII large subunit [K03601; EC 3.1.11.6]
KV396_11705: exodeoxyribonuclease VII small subunit [K03602; EC 3.1.11.6]
KV396_10945: UvrD-helicase domain-containing protein [K03657; EC 5.6.2.4]
KV396_12145: ATP-dependent helicase [K03657; EC 5.6.2.4]
KV396_12160: ATP-dependent helicase [K03657; EC 5.6.2.4]
